Organism: Thermodesulfitimonas autotrophica. Proteins placed by automatic annotation (unreviewed entries).

Sub-pathway: sulfite from sulfate
Step 2 of 3: adenylyl-sulfate kinase (EC 2.7.1.25). Genes: cysC (EDD75_1290, A0A3N5ATR6)
  adenosine 5'-phosphosulfate + ATP = 3'-phosphoadenylyl sulfate + ADP + H(+) [RHEA:24152]

Pathway: hydrogen sulfide biosynthesis (sulfur metabolism) in Thermodesulfitimonas autotrophica.
